Ether lipid metabolism - Psychromonas ingrahamii
KEGG pathway pin00565
Organism: Psychromonas ingrahamii (Prokaryotes > Bacteria > other Gammaproteobacteria > Psychromonas)
Projected from a reference pathway through KEGG orthologs, so not all of it need apply to this organism.
Class: Metabolism > Lipid metabolism

[Reactions]
- O-1-Alk-1-enyl-2-acyl-sn-glycero-3-phosphoethanolamine => 1-(1-Alkenyl)-sn-glycero-3-phosphoethanolamine. O-1-Alk-1-enyl-2-acyl-sn-glycero-3-phosphoethanolamine + H2O <=> 1-(1-Alkenyl)-sn-glycero-3-phosphoethanolamine + Carboxylate (R07379, EC 3.1.1.4). Catalysed by phospholipase A1/A2: Ping_3493.
- 1-Radyl-2-acyl-sn-glycero-3-phosphocholine => 1-Organyl-2-lyso-sn-glycero-3-phosphocholine. 1-Radyl-2-acyl-sn-glycero-3-phosphocholine + H2O <=> 1-Organyl-2-lyso-sn-glycero-3-phosphocholine + Carboxylate (R07387, EC 3.1.1.4). Catalysed by phospholipase A1/A2: Ping_3493.
